Pathway: Thiamine metabolism - Thermanaerosceptrum fracticalcis
KEGG pathway tfr00730
Organism: Thermanaerosceptrum fracticalcis (Prokaryotes > Bacteria > Clostridia > Thermanaerosceptrum)
The steps and any description are KEGG's general ones. This genome's genes are matched to them by orthology.
Class: Metabolism > Metabolism of cofactors and vitamins

Thiamine salvage pathway, HMP/HET => TMP (module M00899, complete in this genome)
1. 5-(2-Hydroxyethyl)-4-methylthiazole => 4-Methyl-5-(2-phosphooxyethyl)thiazole. ATP + 5-(2-Hydroxyethyl)-4-methylthiazole <=> ADP + 4-Methyl-5-(2-phosphooxyethyl)thiazole (R04448, EC 2.7.1.50). Catalysed by hydroxyethylthiazole kinase: thiM (BR63_08255).
2. New starting compound: 4-Amino-5-hydroxymethyl-2-methylpyrimidine => 4-Amino-2-methyl-5-(phosphooxymethyl)pyrimidine. ATP + 4-Amino-5-hydroxymethyl-2-methylpyrimidine <=> ADP + 4-Amino-2-methyl-5-(phosphooxymethyl)pyrimidine (R03471, EC 2.7.1.49). Catalysed by hydroxymethylpyrimidine/phosphomethylpyrimidine kinase: thiD (BR63_18835).
3. 4-Amino-2-methyl-5-(phosphooxymethyl)pyrimidine => 4-Amino-5-hydroxymethyl-2-methylpyrimidine diphosphate. ATP + 4-Amino-2-methyl-5-(phosphooxymethyl)pyrimidine <=> ADP + 4-Amino-5-hydroxymethyl-2-methylpyrimidine diphosphate (R04509, EC 2.7.4.7). Catalysed by hydroxymethylpyrimidine/phosphomethylpyrimidine kinase: thiD.
4. 4-Amino-5-hydroxymethyl-2-methylpyrimidine diphosphate + 4-Methyl-5-(2-phosphooxyethyl)thiazole => Thiamin monophosphate. 4-Amino-5-hydroxymethyl-2-methylpyrimidine diphosphate + 4-Methyl-5-(2-phosphooxyethyl)thiazole <=> Diphosphate + Thiamin monophosphate (R03223, EC 2.5.1.3). Catalysed by thiamine-phosphate pyrophosphorylase: thiE (BR63_18810), BR63_18840.

Thiamine biosynthesis, prokaryotes, AIR (+ DXP/tyrosine) => TMP/TPP (module M00127, partly present)
1. Sulfur-carrier protein => Adenylyl-[sulfur-carrier protein]. Sulfur-carrier protein + ATP <=> Adenylyl-[sulfur-carrier protein] + Diphosphate (R07459, EC 2.7.7.73). Catalysed by sulfur carrier protein ThiS adenylyltransferase: thiF (BR63_18830).
2. Adenylyl-[sulfur-carrier protein] => Thiocarboxy-[sulfur-carrier protein]. Reaction R07461. No gene is listed for this step.
3. New starting compound: L-Tyrosine => Iminoglycine. L-Tyrosine + S-Adenosyl-L-methionine + Reduced acceptor <=> Iminoglycine + 4-Cresol + 5'-Deoxyadenosine + L-Methionine + Acceptor (R10246, EC 4.1.99.19). Catalysed by 2-iminoacetate synthase: hydG (BR63_18280), thiH (BR63_18825).
4. 1-Deoxy-D-xylulose 5-phosphate + Iminoglycine + Thiocarboxy-[sulfur-carrier protein] => 2-[(2R,5Z)-2-Carboxy-4-methylthiazol-5(2H)-ylidene]ethyl phosphate. 1-Deoxy-D-xylulose 5-phosphate + Iminoglycine + Thiocarboxy-[sulfur-carrier protein] <=> 2-[(2R,5Z)-2-Carboxy-4-methylthiazol-5(2H)-ylidene]ethyl phosphate + Sulfur-carrier protein + 2 H2O (R10247, EC 2.8.1.10). Catalysed by thiazole synthase: BR63_18820.
5. 2-[(2R,5Z)-2-Carboxy-4-methylthiazol-5(2H)-ylidene]ethyl phosphate => 2-(2-Carboxy-4-methylthiazol-5-yl)ethyl phosphate. Reaction R09977. No gene is listed for this step.
6. New starting compound: Aminoimidazole ribotide => 4-Amino-2-methyl-5-(phosphooxymethyl)pyrimidine. Aminoimidazole ribotide + S-Adenosyl-L-methionine <=> 4-Amino-2-methyl-5-(phosphooxymethyl)pyrimidine + 5'-Deoxyadenosine + L-Methionine + Formate + CO (R03472, EC 4.1.99.17). Catalysed by phosphomethylpyrimidine synthase: thiC (BR63_08250).
7. 4-Amino-2-methyl-5-(phosphooxymethyl)pyrimidine => 4-Amino-5-hydroxymethyl-2-methylpyrimidine diphosphate. Reaction R04509 (thiD), as in step 3 of module M00899.
8. 4-Amino-5-hydroxymethyl-2-methylpyrimidine diphosphate + 2-(2-Carboxy-4-methylthiazol-5-yl)ethyl phosphate => Thiamin monophosphate. 4-Amino-5-hydroxymethyl-2-methylpyrimidine diphosphate + 2-(2-Carboxy-4-methylthiazol-5-yl)ethyl phosphate <=> Thiamin monophosphate + Diphosphate + CO2 (R10712, EC 2.5.1.3). Catalysed by thiamine-phosphate pyrophosphorylase: thiE, BR63_18840.
9. Thiamin monophosphate => Thiamin diphosphate. Reaction R00617. No gene is listed for this step.

Further reactions
Thiamin monophosphate => Thiamine. Thiamin monophosphate + H2O <=> Thiamine + Orthophosphate (R02135, EC 3.1.3.100). Catalysed by ribosome biogenesis GTPase / thiamine phosphate phosphatase: rsgA (BR63_06450).
Thiamine => Thiamin diphosphate. ATP + Thiamine <=> AMP + Thiamin diphosphate (R00619, EC 2.7.6.2). Catalysed by thiamine pyrophosphokinase: BR63_06440.
Thiamin diphosphate => Thiamin monophosphate. Thiamin diphosphate + H2O <=> Thiamin monophosphate + Orthophosphate (R00615, EC 3.6.1.-). Catalysed by ribosome biogenesis GTPase / thiamine phosphate phosphatase: rsgA.
Thiamin diphosphate => Thiamin triphosphate. Thiamin diphosphate + ADP <=> Thiamin triphosphate + AMP (R11319, EC 2.7.4.3). Catalysed by adenylate kinase: BR63_14935.
D-Glyceraldehyde 3-phosphate + Pyruvate => 1-Deoxy-D-xylulose 5-phosphate. Pyruvate + D-Glyceraldehyde 3-phosphate <=> 1-Deoxy-D-xylulose 5-phosphate + CO2 (R05636, EC 2.2.1.7). Catalysed by 1-deoxy-D-xylulose-5-phosphate synthase: dxs (BR63_03950).
[Enzyme]-cysteine + L-Cysteine => [Enzyme]-S-sulfanylcysteine. [Enzyme]-cysteine + L-Cysteine <=> [Enzyme]-S-sulfanylcysteine + L-Alanine (R07460, EC 2.8.1.7). Catalysed by cysteine desulfurase: nifS (BR63_02665).

Modules complete in this genome
Thiamine salvage pathway, HMP/HET => TMP (M00899)
